Lipid metabolism > glycerolipid metabolism > glycerolipid degradation
Marchantia polymorpha, MapMan bin assignment (MapMan store resource 538)

Identifier: 5.2.10
Parent bin: Lipid metabolism > glycerolipid metabolism
Child terms with annotated genes: Lipid metabolism > glycerolipid metabolism > glycerolipid degradation > triacylglycerol lipase activities (24); Lipid metabolism > glycerolipid metabolism > glycerolipid degradation > phospholipase activities (23); Lipid metabolism > glycerolipid metabolism > glycerolipid degradation > glycerol metabolism (4)

Lipid metabolism > glycerolipid metabolism > glycerolipid degradation > triacylglycerol lipase activities (24):
- mapoly0033s0075
- mapoly0021s0118
- mapoly0086s0072
- mapoly0030s0007
- mapoly0010s0100
- mapoly0032s0103
- mapoly0282s0002
- mapoly0127s0020
- mapoly0006s0102
- mapoly0078s0018
- mapoly0045s0156
- mapoly0160s0032
- mapoly0042s0074
- mapoly0091s0026
- mapoly0011s0038
- mapoly0086s0084
- mapoly0050s0118
- mapoly0134s0021
- mapoly0101s0012
- mapoly0084s0008
- mapoly1733s0001
- mapoly0040s0050
- mapoly0158s0039
- mapoly0047s0013

Lipid metabolism > glycerolipid metabolism > glycerolipid degradation > phospholipase activities (23):
mapoly0001s0512, mapoly0191s0003, mapoly0008s0092, mapoly0011s0072, mapoly0011s0092, mapoly0001s0253, mapoly0037s0125, mapoly0083s0027, mapoly0123s0003, mapoly0047s0068, mapoly0081s0016, mapoly0177s0006, mapoly0106s0022, mapoly0009s0202, mapoly0058s0039, mapoly0096s0015, mapoly0124s0052, mapoly0106s0025, mapoly0073s0025, mapoly0117s0034, mapoly1895s0001, mapoly0043s0139, mapoly0151s0040

Lipid metabolism > glycerolipid metabolism > glycerolipid degradation > glycerol metabolism (4):
- mapoly0004s0005
- mapoly0025s0008
- mapoly0050s0123
- mapoly0154s0043
